EMBL GEMs Corynebacterium terpenotabidum Y 11: Other Amino Acid Metabolism
Organism: Corynebacterium terpenotabidum Y 11
3 reactions and 3 genes.
The model file names no subsystems; reactions are grouped by the subsystem or pathway that their identifiers have in BiGG, VMH, KEGG or MetaCyc, so a group may be only a fragment of its pathway.

- H2O + Acetamide → Acetate + Ammonium in the cytosol. Amidase (EC 3.5.1.4), encoded by WP_020441082.1.
- Choline + NAD+ → Betaine aldehyde + H+ + NADH in the cytosol. Choline dehydrogenase (EC 1.1.1.1), encoded by WP_020441221.1.
- D-Alanine + H2O + O2 → Hydrogen peroxide + Ammonium + Pyruvate in the cytosol. D amino acid oxidase (EC 1.4.3.3), encoded by WP_020442210.1.

Genes: WP_020441082.1, WP_020441221.1, WP_020442210.1